Organism: Homo sapiens
Evidence: text mining, prediction, high-throughput screens or automatic expansion of pathway diagrams; not curated as such by hand

Text-mined or predicted regulation:
1. Transcription factors without a cited paper, each regulates transcription of [this gene product]: CEBPA, E2F4, ETS1, FOS, FOXP1, HNF4A, MITF, TFAP2C [PAZAR, DoRothEA confidence D]

Target: DNAJC9-AS1
Identifier: A6NH13
Protein name: Putative uncharacterized protein DNAJC9-AS1